Organism: Nonomuraea turkmeniaca. Proteins placed by automatic annotation (unreviewed entries).

Sub-pathway: D-xylulose 5-phosphate from L-arabinose (bacterial route)
Step 1 of 3: L-arabinose isomerase (EC 5.3.1.4). Genes: araA (ETD86_15370, A0A5S4FLD5)
  beta-L-arabinopyranose = L-ribulose [RHEA:14821]
Step 2 of 3: ribulokinase (EC 2.7.1.16). Genes: araB (ETD86_15380, A0A5S4FMI9)
  L-ribulose + ATP = L-ribulose 5-phosphate + ADP + H(+) [RHEA:22072]

Pathway: L-arabinose degradation via L-ribulose (carbohydrate degradation) in Nonomuraea turkmeniaca.
